Redox Metabolism in Friedmanniella flava CGMCC 4 6856
Subsystem of EMBL GEMs Friedmanniella flava CGMCC 4 6856, a genome-scale metabolic model of Friedmanniella flava CGMCC 4 6856. It holds 8 reactions and 8 genes.
The model file names no subsystems; reactions are grouped by the subsystem or pathway that their identifiers have in BiGG, VMH, KEGG or MetaCyc, so a group may be only a fragment of its pathway.

reaction | equation | compartment | EC | gene rule | PMID
BMNMSHS | Mycothiol (reduced) + Bimane → 2 H+ + Bimane conjugated mycothiol (mtb) | cytosol | - | - | -
CIGAMS: Cys-1D-myo-inositol 2-deoxy-D-glucopyranoside synthase | ATP + L-Cysteine + 1D-myo-inositol 2-deoxy-D-glucopyranoside → AMP + 2 H+ + Diphosphate + Cys-1D-myo-inositol 2-deoxy-D-glucopyranoside | cytosol | - | WP_091178474.1 | -
MYCTR | NADP+ + 2 Mycothiol (reduced) ⇌ H+ + NADPH + Mycothiol (oxidized - dimer) | cytosol | - | WP_091177190.1 | -
MYCTR2 | Oxidized glutathione + 2 Mycothiol (reduced) ⇌ 2 Reduced glutathione + Mycothiol (oxidized - dimer) | cytosol | - | WP_091177190.1 | -
PRDX: Peroxidase (multiple substrates) | Hydrogen peroxide + Methanol → Formaldehyde + 2 H2O | cytosol | 1.11.1.7 | WP_091178599.1 | -
ALDD1: Aldehyde dehydrogenase  formaldehyde  NAD | Formaldehyde + H2O + NAD+ → Formate + 2 H+ + NADH | cytosol | 1.2.1.46 | WP_091177713.1 or WP_091177975.1 or WP_091181388.1 or WP_091182393.1 | -
FORMCOAL | ATP + CoA + Formate → AMP + Formyl-CoA + Diphosphate | cytosol | - | - | -
FCOAH2: Formyl coa hydrolase | Formyl-CoA + H2O → CoA + Formate + H+ | cytosol | 3.1.2.10 | WP_091182199.1 | -